Organism: Planomonospora parontospora subsp. sphaerica. Proteins placed by automatic annotation (unreviewed entries).

Member: phosphoenolpyruvate guanylyltransferase (EC 2.7.7.105). Genes: fbiD (PS9374_03176, A0A171D0X3)
  phosphoenolpyruvate + GTP + H(+) = enolpyruvoyl-2-diphospho-5'-guanosine + diphosphate [RHEA:30519]

Pathway: coenzyme F420 biosynthesis (cofactor biosynthesis) in Planomonospora parontospora subsp. sphaerica.
